Pathway: Alanine, aspartate and glutamate metabolism - Thermoanaerobacterium sp. RBIITD
KEGG pathway thed00250
Organism: Thermoanaerobacterium sp. RBIITD (Prokaryotes > Bacteria > Clostridia > Thermoanaerobacterium)
Projected from a reference pathway through KEGG orthologs, so not all of it need apply to this organism.
Only part of this genome's gene assignments is listed here.
Class: Metabolism > Amino acid metabolism

## Reactions
  L-Aspartate => Fumarate. L-Aspartate <=> Fumarate + Ammonia (R00490, EC 4.3.1.1). Catalysed by aspartate ammonia-lyase: SAMN05660242_1652.
  L-Aspartate <=> L-Asparagine. ATP + L-Aspartate + L-Glutamine + H2O <=> AMP + Diphosphate + L-Asparagine + L-Glutamate (R00578, EC 6.3.5.4). Catalysed by asparagine synthase (glutamine-hydrolysing): SAMN05660242_0609.
  N6-(1,2-Dicarboxyethyl)-AMP => Fumarate. N6-(1,2-Dicarboxyethyl)-AMP <=> Fumarate + AMP (R01083, EC 4.3.2.2). Catalysed by adenylosuccinate lyase: SAMN05660242_3270.
  L-Aspartate => N-Carbamoyl-L-aspartate. Carbamoyl phosphate + L-Aspartate <=> Orthophosphate + N-Carbamoyl-L-aspartate (R01397, EC 2.1.3.2). Catalysed by aspartate carbamoyltransferase catalytic subunit: SAMN05660242_0056.
